Riboflavin metabolism in Gardnerella bretellae
Subsystem of 698961.3 (emmamglass/Gardnerella_Pangenome), a genome-scale metabolic model of Gardnerella bretellae. It holds 4 reactions and 3 genes.
The model file names no subsystems; reactions are grouped by the subsystem or pathway that their identifiers have in BiGG, VMH, KEGG or MetaCyc, so a group may be only a fragment of its pathway.
The model names genes by KEGG entries, such as gva:HMPREF0424_0288. These are probably homologs, not this organism's own genes.

1. ATP:riboflavin 5'-phosphotransferase, EC 2.7.1.26
   Riboflavin + ATP <=> FMN + ADP  (cytosol)
   Genes: gva:HMPREF0424_0288 or sbr:SY1_23010

2. ATP:FMN adenylyltransferase, EC 2.7.7.2
   ATP + FMN => FAD + PPi  (cytosol)
   Genes: gva:HMPREF0424_0288 or sbr:SY1_23010

3. 5-amino-6-(5-phosphoribitylamino)uracil phosphatase, EC 3.1.3.-, 3.1.3.104
   5-Amino-6--5-phosphoribitylaminouracil + H2O => 4--1-D-Ribitylamino-5-aminouracil + Phosphate  (cytosol)
   Genes: lbw:C3V36_08805

4. Fad Pyrophosphatase, EC 3.6.1.18, 3.6.1.9
   H2O + FAD => AMP + FMN + 2 H+  (cytosol)

Genes: gva:HMPREF0424_0288, sbr:SY1_23010, lbw:C3V36_08805